Organism: Oryza sativa ssp. indica
Source: MapMan bin assignment (PLAZA 5.0)

Subunit alpha (2):
OsR498G0307400200.01, OsR498G1221297100.01

Subunit beta (2):
OsR498G0611505800.01, OsR498G0202806100.01

MapMan bin: Photosynthesis > calvin cycle > ribulose-1,5-bisphosphat carboxylase/oxygenase (RuBisCo) activity > RuBisCo assembly > CPN60 chaperonin heterodimer
Identifier: 1.2.1.2.1
Parent bin: Photosynthesis > calvin cycle > ribulose-1,5-bisphosphat carboxylase/oxygenase (RuBisCo) activity > RuBisCo assembly
Child terms with annotated genes: Photosynthesis > calvin cycle > ribulose-1,5-bisphosphat carboxylase/oxygenase (RuBisCo) activity > RuBisCo assembly > CPN60 chaperonin heterodimer > subunit alpha (2); Photosynthesis > calvin cycle > ribulose-1,5-bisphosphat carboxylase/oxygenase (RuBisCo) activity > RuBisCo assembly > CPN60 chaperonin heterodimer > subunit beta (2)
